Coenzyme F420 biosynthesis in Gordonia jinghuaiqii

Class: Cofactor biosynthesis. Proteins placed by automatic annotation (unreviewed entries).

Member: phosphoenolpyruvate guanylyltransferase (EC 2.7.7.105). Genes: fbiD (H1R19_15585, A0A7D7R1D2)
  phosphoenolpyruvate + GTP + H(+) = enolpyruvoyl-2-diphospho-5'-guanosine + diphosphate [RHEA:30519]
